Organism: Carpinus fangiana
Source: MapMan bin assignment (PLAZA 5.0)

Component SecA1 (1):
Cfa004913

Component SecY1 (1):
Cfa013538

Component SecE1 (1):
Cfa015652

MapMan bin: Protein translocation > chloroplast > thylakoid membrane Sec1 translocation system
Identifier: 23.1.5
Parent bin: Protein translocation > chloroplast
Child terms with annotated genes: Protein translocation > chloroplast > thylakoid membrane Sec1 translocation system > component SecA1 (1); Protein translocation > chloroplast > thylakoid membrane Sec1 translocation system > component SecY1 (1); Protein translocation > chloroplast > thylakoid membrane Sec1 translocation system > component SecE1 (1)
